Nicotinate and nicotinamide metabolism - Streptomyces rutgersensis
KEGG pathway srug00760
Organism: Streptomyces rutgersensis (Prokaryotes > Bacteria > Actinomycetota > Streptomyces)
Derived from the reference map by orthology, which does not show that the pathway is active here.
Class: Metabolism > Metabolism of cofactors and vitamins

NAD biosynthesis, aspartate => quinolinate => NAD (module M00115, complete in this genome)
(1) L-Aspartate => Iminoaspartate. L-Aspartate + Oxygen <=> Iminoaspartate + Hydrogen peroxide (R00481, EC 1.4.3.16). Catalysed by L-aspartate oxidase: F0345_11920.
(2) Iminoaspartate => Quinolinate. Quinolinate + 2 H2O + Orthophosphate <=> Iminoaspartate + Glycerone phosphate (R04292, EC 2.5.1.72). Catalysed by quinolinate synthase: nadA (F0345_06500).
(3) Quinolinate => Nicotinate D-ribonucleotide. Nicotinate D-ribonucleotide + Diphosphate + CO2 <=> Quinolinate + 5-Phospho-alpha-D-ribose 1-diphosphate (R03348, EC 2.4.2.19). Catalysed by nicotinate-nucleotide pyrophosphorylase (carboxylating): F0345_11915.
(4) Nicotinate D-ribonucleotide <=> Deamino-NAD+. ATP + Nicotinate D-ribonucleotide <=> Diphosphate + Deamino-NAD+ (R03005, EC 2.7.7.18). Catalysed by nicotinate-nucleotide adenylyltransferase: F0345_08135.
(5) Deamino-NAD+ => NAD+. ATP + Deamino-NAD+ + L-Glutamine + H2O <=> AMP + Diphosphate + NAD+ + L-Glutamate (R00257, EC 6.3.5.1). Catalysed by NAD+ synthase (glutamine-hydrolysing): F0345_06935.

Further reactions
* Maleic acid <=> Fumarate (R01087, EC 5.2.1.1). Catalysed by maleate isomerase: F0345_19485.
* Succinate semialdehyde => Succinate. Succinate semialdehyde + NAD+ + H2O <=> Succinate + NADH + H+ (R00713, EC 1.2.1.16). Catalysed by succinate-semialdehyde dehydrogenase / glutarate-semialdehyde dehydrogenase: F0345_06770, F0345_10395, F0345_20640, F0345_25655.
* Succinate semialdehyde => Succinate. Succinate semialdehyde + NADP+ + H2O <=> Succinate + NADPH + H+ (R00714, EC 1.2.1.16, 1.2.1.79). Catalysed by succinate-semialdehyde dehydrogenase / glutarate-semialdehyde dehydrogenase: F0345_06770, F0345_10395, F0345_20640, F0345_25655.
* Nicotinate D-ribonucleotide <=> Nicotinate. Nicotinate D-ribonucleotide + Diphosphate + ADP + Orthophosphate <=> Nicotinate + 5-Phospho-alpha-D-ribose 1-diphosphate + ATP + H2O + H+ (R01724, EC 6.3.4.21). Catalysed by nicotinate phosphoribosyltransferase: F0345_19195.
* Nicotinate D-ribonucleotide => Nicotinate D-ribonucleoside. Nicotinate D-ribonucleotide + H2O <=> Nicotinate D-ribonucleoside + Orthophosphate (R03346, EC 3.1.3.5). Catalysed by 5'-nucleotidase: F0345_15560; 5'-nucleotidase: F0345_19385.
* Nicotinate D-ribonucleoside <=> Nicotinate. Nicotinate D-ribonucleoside + Orthophosphate <=> Nicotinate + alpha-D-Ribose 1-phosphate + H+ (R02295, EC 2.4.2.1). Catalysed by purine-nucleoside phosphorylase: F0345_09675.
* Deamino-NAD+ => Nicotinate D-ribonucleotide. Deamino-NAD+ + H2O <=> AMP + Nicotinate D-ribonucleotide (R03004, EC 3.6.1.22). Catalysed by NAD+ diphosphatase: nudC (F0345_20005).
* Nicotinamide => Nicotinate. Nicotinamide + H2O <=> Nicotinate + Ammonia (R01268, EC 3.5.1.19). Catalysed by nicotinamidase/pyrazinamidase: F0345_19190.
* NAD+ => Nicotinamide D-ribonucleotide. NAD+ + H2O <=> AMP + Nicotinamide D-ribonucleotide (R00103, EC 3.6.1.22). Catalysed by NAD+ diphosphatase: nudC.
* Nicotinamide D-ribonucleotide <=> NAD+. ATP + Nicotinamide D-ribonucleotide <=> Diphosphate + NAD+ (R00137, EC 2.7.7.18). Catalysed by nicotinate-nucleotide adenylyltransferase: F0345_08135.
* NAD+ => NADP+. ATP + NAD+ <=> ADP + NADP+ (R00104, EC 2.7.1.23). Catalysed by NAD+ kinase: F0345_04950.
* Nicotinamide D-ribonucleotide => Nicotinate D-ribonucleotide. Nicotinamide D-ribonucleotide + H2O <=> Nicotinate D-ribonucleotide + Ammonia (R02322, EC 3.5.1.42). Catalysed by nicotinamide-nucleotide amidase: F0345_22445.
* Nicotinamide D-ribonucleotide => Nicotinamide-beta-riboside. Nicotinamide D-ribonucleotide + H2O <=> Nicotinamide-beta-riboside + Orthophosphate (R02323, EC 3.1.3.5). Catalysed by 5'-nucleotidase: F0345_15560; 5'-nucleotidase: F0345_19385.
* Nicotinamide-beta-riboside <=> Nicotinamide. Nicotinamide-beta-riboside + Orthophosphate <=> Nicotinamide + alpha-D-Ribose 1-phosphate (R02294, EC 2.4.2.1). Catalysed by purine-nucleoside phosphorylase: F0345_09675.

Modules complete in this genome
* NAD biosynthesis, aspartate => quinolinate => NAD (M00115)
